One subsystem of EMBL GEMs Agrococcus casei LMG 22410, a genome-scale metabolic model of Agrococcus casei LMG 22410: 13 reactions and 14 genes.
The model file names no subsystems; reactions are grouped by the subsystem or pathway that their identifiers have in BiGG, VMH, KEGG or MetaCyc, so a group may be only a fragment of its pathway.

1. Phosphoribosylpyrophosphate synthetase, EC 2.7.6.1
   ATP + Alpha-D-Ribose 5-phosphate <-> AMP + H+ + 5-Phospho-alpha-D-ribose 1-diphosphate  (cytosol)
   Genes: CZ674_RS02540

2. ATP phosphoribosyltransferase, EC 2.4.2.17
   ATP + 5-Phospho-alpha-D-ribose 1-diphosphate -> Diphosphate + 1-(5-Phosphoribosyl)-ATP  (cytosol)
   Genes: hisG

3. Phosphoribosyl-ATP pyrophosphatase, EC 3.6.1.31
   H2O + 1-(5-Phosphoribosyl)-ATP -> H+ + Diphosphate + 1-(5-Phosphoribosyl)-AMP  (cytosol)
   Genes: CZ674_RS06100 or hisI

4. Phosphoribosyl-AMP cyclohydrolase, EC 3.5.4.19
   H2O + 1-(5-Phosphoribosyl)-AMP -> 1-(5-Phosphoribosyl)-5-[(5-phosphoribosylamino)methylideneamino]imidazole-4-carboxamide  (cytosol)
   Genes: hisI

5. 1-(5-phosphoribosyl)-5-[(5-phosphoribosylamino)methylideneamino)imidazole-4-carboxamide isomerase, EC 5.3.1.16
   1-(5-Phosphoribosyl)-5-[(5-phosphoribosylamino)methylideneamino]imidazole-4-carboxamide <-> 5-[(5-phospho-1-deoxyribulos-1-ylamino)methylideneamino]-1-(5-phosphoribosyl)imidazole-4-carboxamide  (cytosol)
   Genes: priA

6. Imidazole-glycerol-3-phosphate synthase, EC 4.1.3.-
   L-Glutamine + 5-[(5-phospho-1-deoxyribulos-1-ylamino)methylideneamino]-1-(5-phosphoribosyl)imidazole-4-carboxamide -> 5-Amino-1-(5-Phospho-D-ribosyl)imidazole-4-carboxamide + D-erythro-1-(Imidazol-4-yl)glycerol 3-phosphate + L-Glutamate + H+  (cytosol)
   Genes: hisF

7. Imidazoleglycerol-phosphate dehydratase, EC 4.2.1.19
   D-erythro-1-(Imidazol-4-yl)glycerol 3-phosphate -> H2O + 3-(Imidazol-4-yl)-2-oxopropyl phosphate  (cytosol)
   Genes: hisB

8. Histidinol-phosphate transaminase, EC 2.6.1.9
   L-Glutamate + 3-(Imidazol-4-yl)-2-oxopropyl phosphate -> 2-Oxoglutarate + L-Histidinol phosphate  (cytosol)
   Genes: CZ674_RS00405 or CZ674_RS12510

9. Histidinol-phosphatase, EC 3.1.3.15
   H2O + L-Histidinol phosphate -> L-Histidinol + Phosphate  (cytosol)
   Genes: hisN

10. Histidinol dehydrogenase, EC 1.1.1.23
   H2O + L-Histidinol + 2 Nicotinamide adenine dinucleotide -> 3 H+ + L-Histidine + 2 Nicotinamide adenine dinucleotide - reduced  (cytosol)
   Genes: hisD or hisD

11. Histidase r, EC 4.3.1.3
   L-Histidine -> Ammonium + Urocanate  (cytosol)
   Genes: hutH

12. Urocanase, EC 4.2.1.49
   H2O + Urocanate -> 4-Imidazolone-5-propanoate  (cytosol)
   Genes: WP_086991148.1

13. Imidazolonepropionase, EC 3.5.2.7
   H2O + 4-Imidazolone-5-propanoate -> H+ + N-Formimidoyl-L-glutamate  (cytosol)
   Genes: hutI

Genes: hisG, hutH, hisD, hisN, CZ674_RS00405, CZ674_RS12510, hisF, hisB, hutI, hisI, CZ674_RS06100, priA, CZ674_RS02540, WP_086991148.1

Subsystem: Histidine metabolism